Pathway: Homologous recombination - Staphylococcus schweitzeri
KEGG pathway ssh03440
Organism: Staphylococcus schweitzeri (Prokaryotes > Bacteria > Bacilli > Staphylococcus)
Derived from the reference map by orthology, which does not show that the pathway is active here.
Class: Genetic Information Processing > Replication and repair

Genes
  recJ (NCTC13712_01632): Single-stranded-DNA-specific exonuclease recJ [K07462; EC 3.1.-.-]
  ssb_1 (NCTC13712_00313): Helix-destabilizing protein [K03111]
  ssb_2 (NCTC13712_00771): Helix-destabilizing protein [K03111]
  ssb_3 (NCTC13712_02038): Helix-destabilizing protein [K03111]
  recF (NCTC13712_00004): DNA replication and repair protein recF [K03629]
  recO (NCTC13712_01563): Recombination protein O [K03584]
  recR (NCTC13712_00409): Recombination protein RecR [K06187]
  recA (NCTC13712_01230): Recombinase [K03553]
  polA (NCTC13712_01680): DNA polymerase I [K02335; EC 2.7.7.7]
  ruvA (NCTC13712_01638): Holliday junction ATP-dependent DNA helicase RuvA [K03550]
  ruvB (NCTC13712_01637): Holliday junction ATP-dependent DNA helicase RuvB [K03551; EC 5.6.2.4]
  recG (NCTC13712_01172): ATP-dependent DNA helicase recG [K03655; EC 5.6.2.4]
  recD (NCTC13712_01614): Exodeoxyribonuclease V alpha chain [K03581; EC 3.1.11.5]
  dnaE (NCTC13712_01692): DNA polymerase III subunit alpha [K02337; EC 2.7.7.7]
  polC_1 (NCTC13712_01209): DNA polymerase III polC-type [K03763; EC 2.7.7.7]
  dnaN (NCTC13712_00002): DNA polymerase III subunit beta [K02338; EC 2.7.7.7]
  dnaX_1 (NCTC13712_00407): DNA polymerase III subunit tau [K02343; EC 2.7.7.7]
  NCTC13712_01583: DNA polymerase III subunit delta [K02340; EC 2.7.7.7]
  dnaX_2 (NCTC13712_00416): DNA polymerase III subunit tau [K02341; EC 2.7.7.7]
  polC_2 (NCTC13712_01914): DNA polymerase III polC-type [K02342; EC 2.7.7.7]
  priA (NCTC13712_01157): Primosomal protein N' [K04066; EC 5.6.2.4]
